Glyoxylate cycle in Shimia litoralis

Class: Carbohydrate metabolism. Proteins placed by automatic annotation (unreviewed entries).

Sub-pathway: (S)-malate from isocitrate
Step 2 of 2: malate synthase (EC 2.3.3.9). Genes: glcB (FAP39_03965, A0A4U7N768)
  glyoxylate + acetyl-CoA + H2O = (S)-malate + CoA + H(+) [RHEA:18181]
